Receptor: lepr
Organism: Danio rerio

Ligands in cell-cell communication lists:
1. angptl4: listed by ConnectomeDB2025; inferred from the human pair; PMID 38147550
2. apodb: listed by ConnectomeDB2025; inferred from the human pair; PMID 11344130
3. lepa: listed by ConnectomeDB2025; inferred from the human pair; PMID 37002197, 9463481